alpha-Linolenic acid metabolism - Rathayibacter festucae
KEGG pathway rfs00592
Organism: Rathayibacter festucae (Prokaryotes > Bacteria > Actinomycetota > Rathayibacter)
Genes are placed on KEGG's reference pathway by orthology. The organism may not use every step.
Class: Metabolism > Lipid metabolism

## Reactions
* OPC8-CoA => trans-2-Enoyl-OPC8-CoA. OPC8-CoA + FAD <=> trans-2-Enoyl-OPC8-CoA + FADH2 (R07888, EC 1.3.3.6). Catalysed by acyl-CoA oxidase: C1I64_13765.
* 3-Oxo-OPC8-CoA => OPC6-CoA. OPC6-CoA + Acetyl-CoA <=> CoA + 3-Oxo-OPC8-CoA (R07891, EC 2.3.1.16). Catalysed by acetyl-CoA acyltransferase: C1I64_05690.
* OPC6-CoA => trans-2-Enoyl-OPC6-CoA. OPC6-CoA + FAD <=> trans-2-Enoyl-OPC6-CoA + FADH2 (R07892, EC 1.3.3.6). Catalysed by acyl-CoA oxidase: C1I64_13765.
* 3-Oxo-OPC6-CoA => OPC4-CoA. OPC4-CoA + Acetyl-CoA <=> CoA + 3-Oxo-OPC6-CoA (R07895, EC 2.3.1.16). Catalysed by acetyl-CoA acyltransferase: C1I64_05690.
* OPC4-CoA => trans-2-Enoyl-OPC4-CoA. OPC4-CoA + FAD <=> trans-2-Enoyl-OPC4-CoA + FADH2 (R07896, EC 1.3.3.6). Catalysed by acyl-CoA oxidase: C1I64_13765.
* 3-Oxo-OPC4-CoA => (+)-7-Isojasmonic acid CoA. (+)-7-Isojasmonic acid CoA + Acetyl-CoA <=> CoA + 3-Oxo-OPC4-CoA (R07899, EC 2.3.1.16). Catalysed by acetyl-CoA acyltransferase: C1I64_05690.
